Adlercreutzia equolifaciens DSM 19450

Carbohydrate-active enzymes of this genome, by CAZy family (locus or protein name [GenBank protein]).
Taxonomy ID: 1384484
Lineage: cellular organisms; Bacteria; Bacillati; Actinomycetota; Coriobacteriia; Eggerthellales; Eggerthellaceae; Adlercreutzia; Adlercreutzia equolifaciens; Adlercreutzia equolifaciens subsp. equolifaciens
Glycoside Hydrolases (GH) in 7 proteins; GlycosylTransferases (GT) in 17 proteins; Carbohydrate Esterases (CE) in 1 proteins; Carbohydrate-Binding Modules (CBM) in 1 proteins

GH2 (1): AEQU_1645 [BAN77614.1]
GH3 (1): AEQU_2010 [BAN77979.1]
GH5+CBM2 (1): AEQU_0542 [BAN76511.1]
GH25 (3): AEQU_0697 [BAN76666.1]; AEQU_2135 [BAN78104.1]; AEQU_0698 [BAN76667.1]
GH73 (1): AEQU_0644 [BAN76613.1]
GT2 (10): AEQU_0655 [BAN76624.1]; AEQU_0666 [BAN76635.1]; AEQU_0694 [BAN76663.1]; AEQU_0854 [BAN76823.1]; AEQU_0869 [BAN76838.1]; AEQU_1002 [BAN76971.1]; AEQU_2269 [BAN78238.1]; AEQU_0654 [BAN76623.1]; AEQU_0656 [BAN76625.1]; AEQU_0680 [BAN76649.1]
GT4 (1): AEQU_0691 [BAN76660.1]
GT28 (2): AEQU_0868 [BAN76837.1]; AEQU_1422 [BAN77391.1]
GT51 (1): AEQU_0291 [BAN76260.1]
GT119 (3): AEQU_0884 [BAN76853.1]; AEQU_1423 [BAN77392.1]; AEQU_2192 [BAN78161.1]
CE4 (1): AEQU_0628 [BAN76597.1]